Biosynthesis of unsaturated fatty acids - Paracoccus marcusii
KEGG pathway pmau01040
Organism: Paracoccus marcusii (Prokaryotes > Bacteria > Alphaproteobacteria > Paracoccus)
The steps and any description are KEGG's general ones. This genome's genes are matched to them by orthology.
Class: Metabolism > Lipid metabolism

## Reactions
  Palmitoyl-CoA => Hexadecanoic acid. Palmitoyl-CoA + H2O <=> CoA + Hexadecanoic acid (R01274, EC 3.1.2.2, 3.1.2.-). Catalysed by acyl-CoA thioesterase I: tesA_1 (CP157_00468), tesA_2 (CP157_02312).
